L-leucine biosynthesis in Syntrophotalea acetylenivorans

Class: Amino-acid biosynthesis. Proteins placed by automatic annotation (unreviewed entries).

Sub-pathway: L-leucine from 3-methyl-2-oxobutanoate
Step 1 of 4: 2-isopropylmalate synthase (EC 2.3.3.13). Genes: leuA (A7E78_04890, A0A1L3GMS6)
  3-methyl-2-oxobutanoate + acetyl-CoA + H2O = (2S)-2-isopropylmalate + CoA + H(+) [RHEA:21524]
Step 4 of 4: branched-chain-amino-acid transaminase (EC 2.6.1.42). Genes: A7E78_08090 (A0A1L3GPC9)
  L-leucine + 2-oxoglutarate = 4-methyl-2-oxopentanoate + L-glutamate [RHEA:18321]
  L-valine + 2-oxoglutarate = 3-methyl-2-oxobutanoate + L-glutamate [RHEA:24813]
  L-isoleucine + 2-oxoglutarate = (S)-3-methyl-2-oxopentanoate + L-glutamate [RHEA:24801]
